Folate biosynthesis in Allorhizobium ampelinum S4

Genome GCF_000016285.1 (Alphaproteobacteria); 7 of 9 orthologous groups present.

- FolE, GTP cyclohydrolase I (COG0302; EC 3.5.4.16): AVI_RS08620 (WP_015916000.1, 201 aa)
  GTP + H2O = 7,8-dihydroneopterin 3'-triphosphate + formate + H(+)
- PhoA, Alkaline phosphatase (COG1785; EC 3.1.3.1): AVI_RS02440 (WP_015914858.1, 584 aa)
  a phosphate monoester + H2O = an alcohol + phosphate
- FolB, Dihydroneopterin aldolase (COG1539; EC 4.1.2.25): AVI_RS08765 (WP_015916029.1, 122 aa)
  7,8-dihydroneopterin = 6-hydroxymethyl-7,8-dihydropterin + glycolaldehyde
- FolK, 7,8-dihydro-6-hydroxymethylpterin-pyrophosphokinase (COG0801; EC 2.7.6.3): AVI_RS08770 (WP_272481458.1, 173 aa)
  6-hydroxymethyl-7,8-dihydropterin + ATP = (7,8-dihydropterin-6-yl)methyl diphosphate + AMP + H(+)
- FolP, Dihydropteroate synthase (COG0294; EC 2.5.1.15): AVI_RS08760 (WP_015916028.1, 297 aa)
  (7,8-dihydropterin-6-yl)methyl diphosphate + 4-aminobenzoate = 7,8-dihydropteroate + diphosphate
- FolC, Folylpolyglutamate synthase/Dihydrofolate synthase (COG0285; EC 6.3.2.12;EC 6.3.2.17): AVI_RS00120 (WP_234895249.1, 447 aa)
  7,8-dihydropteroate + L-glutamate + ATP = 7,8-dihydrofolate + ADP + phosphate + H(+); (6S)-5,6,7,8-tetrahydrofolyl-(gamma-L-Glu)(n) + L-glutamate + ATP = (6S)-5,6,7,8-tetrahydrofolyl-(gamma-L-Glu)(n+1) + ADP + phosphate + H(+)
- FolA, Dihydrofolate reductase (COG0262; EC 1.5.1.3): AVI_RS11120 (WP_015916451.1, 173 aa)
  (6S)-5,6,7,8-tetrahydrofolate + NADP(+) = 7,8-dihydrofolate + NADPH + H(+)
Not found in this genome: FolE2 (COG1469), NIF3 (COG0327)
